Secondary metabolism > terpenoids > mevalonate pathway > acetyl-CoA C-acyltransferase
Secale cereale, MapMan bin assignment (PLAZA 5.0)

Identifier: 9.1.1.1
Parent bin: Secondary metabolism > terpenoids > mevalonate pathway

Genes assigned to this bin (3):
- GWHGASIY041788
- GWHGASIY025719
- GWHGASIY012554
